Organism: Balnearium lithotrophicum. Proteins placed by automatic annotation (unreviewed entries).

Sub-pathway: D-alanine from L-alanine
Step 1 of 1: alanine racemase (EC 5.1.1.1). Genes: SAMN06269117_10257 (A0A521APB2)
  L-alanine = D-alanine [RHEA:20249]

Pathway: D-alanine biosynthesis (amino-acid biosynthesis) in Balnearium lithotrophicum.
